16S rRNA modification in Nitratiruptor SB155-2

Genome GCF_000010325.1 (Campylobacterota); 10 of 16 orthologous groups present.

- RsmA, 16S rRNA A1518 and A1519 N6-dimethyltransferase RsmA/KsgA/DIM1 (COG0030; EC 2.1.1.182): NIS_RS00320 (WP_011979604.1, 278 aa)
  adenosine(1518)/adenosine(1519) in 16S rRNA + 4 S-adenosyl-L-methionine = N(6)-dimethyladenosine(1518)/N(6)-dimethyladenosine(1519) in 16S rRNA + 4 S-adenosyl-L-homocysteine + 4 H(+)
- RsmB, 16S rRNA C967 or C1407 C5-methylase, RsmB/RsmF family (COG0144; EC 2.1.1.176): NIS_RS03710 (WP_012082053.1, 298 aa)
  cytidine(967) in 16S rRNA + S-adenosyl-L-methionine = 5-methylcytidine(967) in 16S rRNA + S-adenosyl-L-homocysteine + H(+)
- RsmD, 16S rRNA G966 N2-methylase RsmD (COG0742; EC 2.1.1.171): NIS_RS05370 (WP_012082370.1, 193 aa)
  guanosine(966) in 16S rRNA + S-adenosyl-L-methionine = N(2)-methylguanosine(966) in 16S rRNA + S-adenosyl-L-homocysteine + H(+)
- RsmE, 16S rRNA U1498 N3-methylase RsmE (COG1385; EC 2.1.1.193): NIS_RS08380 (WP_012082944.1, 220 aa)
  uridine(1498) in 16S rRNA + S-adenosyl-L-methionine = N(3)-methyluridine(1498) in 16S rRNA + S-adenosyl-L-homocysteine + H(+)
- RsmG, 16S rRNA G527 N7-methylase RsmG (COG0357; EC 2.1.1.170): NIS_RS01940 (WP_012081735.1, 181 aa)
  guanosine(527) in 16S rRNA + S-adenosyl-L-methionine = N(7)-methylguanosine(527) in 16S rRNA + S-adenosyl-L-homocysteine
- RmsH, 16S rRNA C1402 N4-methylase RsmH (COG0275; EC 2.1.1.199): NIS_RS05535 (WP_012082402.1, 302 aa)
  cytidine(1402) in 16S rRNA + S-adenosyl-L-methionine = N(4)-methylcytidine(1402) in 16S rRNA + S-adenosyl-L-homocysteine + H(+)
- RsmI, 16S rRNA C1402 (ribose-2'-O) methylase RsmI (COG0313; EC 2.1.1.198): NIS_RS08295 (WP_012082928.1, 271 aa)
  cytidine(1402) in 16S rRNA + S-adenosyl-L-methionine = 2'-O-methylcytidine(1402) in 16S rRNA + S-adenosyl-L-homocysteine + H(+)
- RimM, 16S rRNA maturation factor RimM (COG0806): NIS_RS08015 (WP_012082872.1, 173 aa)
- RsuA, 16S rRNA U516 or 23S rRNA U2605 pseudouridylate synthase RsuA (COG1187; EC 5.4.99.19): NIS_RS00335 (WP_011979607.1, 260 aa)
  uridine(516) in 16S rRNA = pseudouridine(516) in 16S rRNA
- YbeY, 16S rRNA maturation RNase YbeY (COG0319): NIS_RS04295 (WP_012082161.1, 144 aa)
Not found in this genome: RsmC (COG2813), IMP4 (COG2136), Nop10 (COG2260), Tsr3 (COG2042), GAR1 (COG3277), RlmE (COG0293)
